AHYPO_017405 targets
Amaranthus hypochondriacus, PlantRegMap

Method: promoter scan with the factor's binding motif, no further support

Genes with the motif in their promoter (304):
AHYPO_000006, AHYPO_000368, AHYPO_000455, AHYPO_000509, AHYPO_000624, AHYPO_000861, AHYPO_000931, AHYPO_001086, AHYPO_001103, AHYPO_001176, AHYPO_001338, AHYPO_001432, AHYPO_001451, AHYPO_001558, AHYPO_001574, AHYPO_001714, AHYPO_001761, AHYPO_001766, AHYPO_001808, AHYPO_001811, AHYPO_001877, AHYPO_001979, AHYPO_002090, AHYPO_002111, AHYPO_002114,
AHYPO_002169, AHYPO_002174, AHYPO_002211, AHYPO_002238, AHYPO_002374, AHYPO_002389, AHYPO_002476, AHYPO_002482, AHYPO_002495, AHYPO_002568, AHYPO_002642, AHYPO_002691, AHYPO_002904, AHYPO_002969, AHYPO_003264, AHYPO_003287, AHYPO_003388, AHYPO_003598, AHYPO_003638, AHYPO_003696, AHYPO_003908, AHYPO_003968, AHYPO_003969, AHYPO_003971, AHYPO_003998,
AHYPO_004021, AHYPO_004117, AHYPO_004192, AHYPO_004198, AHYPO_004288, AHYPO_004333, AHYPO_004477, AHYPO_004493, AHYPO_004494, AHYPO_004713, AHYPO_004757, AHYPO_004760, AHYPO_004960, AHYPO_005001, AHYPO_005016, AHYPO_005150, AHYPO_005171, AHYPO_005188, AHYPO_005465, AHYPO_005581, AHYPO_005655, AHYPO_005674, AHYPO_005696, AHYPO_005731, AHYPO_005833,
AHYPO_005864, AHYPO_006066, AHYPO_006221, AHYPO_006416, AHYPO_006450, AHYPO_006472, AHYPO_006498, AHYPO_006594, AHYPO_006655, AHYPO_006665, AHYPO_006702, AHYPO_006789, AHYPO_006824, AHYPO_006856, AHYPO_006897, AHYPO_006934, AHYPO_006980, AHYPO_007004, AHYPO_007006, AHYPO_007128, AHYPO_007145, AHYPO_007149, AHYPO_007160, AHYPO_007251, AHYPO_007462,
AHYPO_007467, AHYPO_007468, AHYPO_007479, AHYPO_007523, AHYPO_007806, AHYPO_007920, AHYPO_007972, AHYPO_007974, AHYPO_008032, AHYPO_008120, AHYPO_008129, AHYPO_008226, AHYPO_008374, AHYPO_008394, AHYPO_008618, AHYPO_008694, AHYPO_008695, AHYPO_008719, AHYPO_008739, AHYPO_008764, AHYPO_008807, AHYPO_009006, AHYPO_009037, AHYPO_009307, AHYPO_009361,
AHYPO_009367, AHYPO_009375, AHYPO_009398, AHYPO_009689, AHYPO_009722, AHYPO_009737, AHYPO_009747, AHYPO_009809, AHYPO_010100, AHYPO_010150, AHYPO_010176, AHYPO_010207, AHYPO_010276, AHYPO_010281, AHYPO_010415, AHYPO_010426, AHYPO_010437, AHYPO_010485, AHYPO_010546, AHYPO_010628, AHYPO_010704, AHYPO_010859, AHYPO_010887, AHYPO_010897, AHYPO_010932,
AHYPO_010967, AHYPO_011015, AHYPO_011347, AHYPO_011349, AHYPO_011463, AHYPO_011487, AHYPO_011491, AHYPO_011591, AHYPO_011761, AHYPO_011772, AHYPO_011927, AHYPO_012021, AHYPO_012036, AHYPO_012190, AHYPO_012302, AHYPO_012344, AHYPO_012366, AHYPO_012373, AHYPO_012393, AHYPO_012419, AHYPO_012434, AHYPO_012509, AHYPO_012570, AHYPO_012583, AHYPO_012649,
AHYPO_012711, AHYPO_012742, AHYPO_012861, AHYPO_012897, AHYPO_013049, AHYPO_013073, AHYPO_013075, AHYPO_013329, AHYPO_013384, AHYPO_013418, AHYPO_013465, AHYPO_013474, AHYPO_013531, AHYPO_013582, AHYPO_013737, AHYPO_013740, AHYPO_013876, AHYPO_014013, AHYPO_014063, AHYPO_014069, AHYPO_014075, AHYPO_014884, AHYPO_014917, AHYPO_015312, AHYPO_015368,
AHYPO_015378, AHYPO_015499, AHYPO_015677, AHYPO_015732, AHYPO_015740, AHYPO_015749, AHYPO_015815, AHYPO_015848, AHYPO_015965, AHYPO_015981, AHYPO_016025, AHYPO_016164, AHYPO_016272, AHYPO_016273, AHYPO_016379, AHYPO_016447, AHYPO_016484, AHYPO_016512, AHYPO_016530, AHYPO_016607, AHYPO_016617, AHYPO_016708, AHYPO_016726, AHYPO_016940, AHYPO_017011,
AHYPO_017072, AHYPO_017117, AHYPO_017202, AHYPO_017209, AHYPO_017228, AHYPO_017244, AHYPO_017365, AHYPO_017519, AHYPO_017802, AHYPO_017898, AHYPO_017944, AHYPO_017945, AHYPO_017988, AHYPO_018074, AHYPO_018221, AHYPO_018276, AHYPO_018306, AHYPO_018378, AHYPO_018417, AHYPO_018423, AHYPO_018590, AHYPO_018609, AHYPO_018675, AHYPO_018820, AHYPO_018841,
AHYPO_019085, AHYPO_019143, AHYPO_019154, AHYPO_019235, AHYPO_019365, AHYPO_019371, AHYPO_019448, AHYPO_019806, AHYPO_019862, AHYPO_019891, AHYPO_019926, AHYPO_019988, AHYPO_020326, AHYPO_020341, AHYPO_020383, AHYPO_020493, AHYPO_020572, AHYPO_020657, AHYPO_020659, AHYPO_020664, AHYPO_020794, AHYPO_020798, AHYPO_020808, AHYPO_020881, AHYPO_020976,
AHYPO_021280, AHYPO_021328, AHYPO_021349, AHYPO_021375, AHYPO_021376, AHYPO_021526, AHYPO_021635, AHYPO_021648, AHYPO_021722, AHYPO_021771, AHYPO_021809, AHYPO_021891, AHYPO_022004, AHYPO_022121, AHYPO_022145, AHYPO_022166, AHYPO_022195, AHYPO_022223, AHYPO_022263, AHYPO_022268, AHYPO_022447, AHYPO_022530, AHYPO_022557, AHYPO_022567, AHYPO_022622,
AHYPO_022644, AHYPO_022746, AHYPO_022752, AHYPO_022869
